Target: Cln5
Organism: Rattus norvegicus (translated from human by orthology)
Evidence: text mining, prediction, high-throughput screens or automatic expansion of pathway diagrams; not curated as such by hand
Identifier: A0A0G2K6S0

Text-mined or predicted regulation:
- E2f4 regulates transcription of Cln5 [HTRIdb, PAZAR, DoRothEA confidence D; PMID 17531812]
- Transcription factors without a cited paper, each regulates transcription of Cln5: A0A8I5ZY95, Jun, Mybl1, Myc, Tfap2a [RegNetwork, TRED, DoRothEA confidence D]; Elk1 [ReMap, DoRothEA confidence D]; Ets1, Hnf4a [PAZAR, DoRothEA confidence D]